# Methane metabolism - Acinetobacter junii
KEGG pathway ajn00680
Organism: Acinetobacter junii (Prokaryotes > Bacteria > other Gammaproteobacteria > Acinetobacter)
Projected from a reference pathway through KEGG orthologs, so not all of it need apply to this organism.
Class: Metabolism > Energy metabolism

Methane is metabolized principally by methanotrophs and methanogens in the global carbon cycle. Methanotrophs consume methane as the only source of carbon, while methanogens produce methane as a metabolic byproduct. Methylotrophs, which are microorganisms that can obtain energy for growth by oxidizing one-carbon compounds, such as methanol and methane, are situated between methanotrophs and methanogens. Methanogens can obtain energy for growth by converting a limited number of substrates to methane under anaerobic conditions. Three types of methanogenic pathways are known: CO2 to methane, methanol to methane, and acetate to methane. Methanogens use 2-mercaptoethanesulfonate (CoM; coenzyme M) as the terminal methyl carrier in methanogenesis and have four enzymes for CoM biosynthesis. Coenzyme B-Coenzyme M heterodisulfide reductase (Hdr), requiring for the final reaction steps of methanogenic pathway, is divided into two types: cytoplasmic HdrABC in most methanogens and membrane-bound HdrED in Methanosarcina species. In methanotrophs and methyltrophs methane is oxidized to form formaldehyde, which is at the diverging point for further oxidation to CO2 for energy source and assimilation for biosynthesis. There are three pathways that convert formaldehyde to C2 or C3 compounds: serine pathway, ribulose monophosphate pathway, and xylulose monophosphate pathway. The first two pathways are found in prokaryotes and the third is found in yeast. As a special case of methylotrophs, various amines can be used as carbon sources in trimethylamine metabolism.

Serine biosynthesis, glycerate-3P => serine (module M00020, complete in this genome)
1) 3-Phospho-D-glycerate => 3-Phosphonooxypyruvate. 3-Phospho-D-glycerate + NAD+ <=> 3-Phosphonooxypyruvate + NADH + H+ (R01513, EC 1.1.1.95). Catalysed by D-3-phosphoglycerate dehydrogenase / 2-oxoglutarate reductase: BVL33_03035.
2) 3-Phosphonooxypyruvate => O-Phospho-L-serine. O-Phospho-L-serine + 2-Oxoglutarate <=> 3-Phosphonooxypyruvate + L-Glutamate (R04173, EC 2.6.1.52). Catalysed by phosphoserine aminotransferase: BVL33_06760.
3) O-Phospho-L-serine => L-Serine. O-Phospho-L-serine + H2O <=> L-Serine + Orthophosphate (R00582, EC 3.1.3.3). Catalysed by phosphoserine phosphatase: BVL33_01795; phosphoserine / homoserine phosphotransferase: BVL33_14000.

Formaldehyde assimilation, xylulose monophosphate pathway (module M00344, partly present)
1) Formaldehyde => Glycerone. Reaction R01440. No gene is listed for this step.
2) Glycerone => Glycerone phosphate. Reaction R01011. No gene is listed for this step.
3) Glycerone phosphate <=> D-Fructose 1,6-bisphosphate. D-Fructose 1,6-bisphosphate <=> Glycerone phosphate + D-Glyceraldehyde 3-phosphate (R01068, EC 4.1.2.13). Catalysed by fructose-bisphosphate aldolase, class II: BVL33_10590.
4) D-Fructose 1,6-bisphosphate => D-Fructose 6-phosphate. D-Fructose 1,6-bisphosphate + H2O <=> D-Fructose 6-phosphate + Orthophosphate (R00762, EC 3.1.3.11). Catalysed by fructose-1,6-bisphosphatase I: BVL33_06865.

Further reactions
Glycine => L-Serine. 5,10-Methylenetetrahydrofolate + Glycine + H2O <=> Tetrahydrofolate + L-Serine (R00945, EC 2.1.2.1). Catalysed by glycine hydroxymethyltransferase: glyA (BVL33_11025).
2-Phospho-D-glycerate <=> Phosphoenolpyruvate. 2-Phospho-D-glycerate <=> Phosphoenolpyruvate + H2O (R00658, EC 4.2.1.11). Catalysed by enolase 1/2/3: BVL33_10120.
Phosphoenolpyruvate => Oxaloacetate. Orthophosphate + Oxaloacetate <=> H2O + Phosphoenolpyruvate + CO2 (R00345, EC 4.1.1.31). Catalysed by phosphoenolpyruvate carboxylase: BVL33_01595.
Oxaloacetate => (S)-Malate. (S)-Malate + NAD+ <=> Oxaloacetate + NADH + H+ (R00342, EC 1.1.1.37). Catalysed by malate dehydrogenase: BVL33_15025.
Acetate <=> Acetyl phosphate. ATP + Acetate <=> ADP + Acetyl phosphate (R00315, EC 2.7.2.1). Catalysed by acetate kinase: BVL33_03795.
Acetyl phosphate <=> Acetyl-CoA. Acetyl-CoA + Orthophosphate <=> CoA + Acetyl phosphate (R00230, EC 2.3.1.8). Catalysed by phosphate acetyltransferase: BVL33_03790.
Acetate <=> Acetyl-CoA. ATP + Acetate + CoA <=> AMP + Diphosphate + Acetyl-CoA (R00235, EC 6.2.1.1). Catalysed by acetyl-CoA synthetase: BVL33_02290.
(2R)-3-Sulfolactate => 3-Sulfopyruvate. (2R)-3-Sulfolactate + NAD+ <=> 3-Sulfopyruvate + NADH + H+ (R07136, EC 1.1.1.37). Catalysed by malate dehydrogenase: BVL33_15025.
L-Serine => 5,10-Methylenetetrahydromethanopterin. L-Serine + 5,6,7,8-Tetrahydromethanopterin <=> 5,10-Methylenetetrahydromethanopterin + Glycine + H2O (R09099, EC 2.1.2.1). Catalysed by glycine hydroxymethyltransferase: glyA.
2-Phospho-D-glycerate <=> 3-Phospho-D-glycerate (R01518, EC 5.4.2.12). Catalysed by 2,3-bisphosphoglycerate-independent phosphoglycerate mutase: BVL33_16235.
Pyruvate => Phosphoenolpyruvate. ATP + Pyruvate + H2O <=> AMP + Phosphoenolpyruvate + Orthophosphate (R00199, EC 2.7.9.2). Catalysed by pyruvate, water dikinase: BVL33_12090.
S-(Hydroxymethyl)glutathione => S-Formylglutathione. S-(Hydroxymethyl)glutathione + NAD+ <=> S-Formylglutathione + NADH + H+ (R06983, EC 1.1.1.284). Catalysed by S-(hydroxymethyl)glutathione dehydrogenase / alcohol dehydrogenase: BVL33_08680.
S-Formylglutathione => Formate. S-Formylglutathione + H2O <=> Formate + Glutathione (R00527, EC 3.1.2.12). Catalysed by S-formylglutathione hydrolase: BVL33_08685, BVL33_05015.

Compounds on the reference map, across all species
CO2; Pyruvate; Acetyl-CoA; Acetate; Oxaloacetate; Glycine; Glyoxylate; Formate; L-Serine; Formaldehyde; Phosphoenolpyruvate; L-Tyrosine; D-Fructose 6-phosphate; Tetrahydrofolate; Glycerone phosphate; D-Glyceraldehyde 3-phosphate; Methanol; 5,10-Methylenetetrahydrofolate; (S)-Malate; Hydroxypyruvate; Glycerone; 3-Phospho-D-glycerate; D-Ribulose 5-phosphate; Methylamine; Acetyl phosphate; D-Xylulose 5-phosphate; CO; D-Glycerate; 2-Oxoadipate; D-Fructose 1,6-bisphosphate; Tyramine; Dimethylamine; Trimethylamine; Sulfoacetaldehyde; 2-Phospho-D-glycerate; Methanofuran; Coenzyme F420; Formylmethanofuran; O-Phospho-L-serine; S-Formylglutathione; N-Methyl-L-glutamate; Reduced coenzyme F420; Trimethylamine N-oxide; 5,6,7,8-Tetrahydromethanopterin; 5-Formyl-5,6,7,8-tetrahydromethanopterin; Methane; 3-Phosphonooxypyruvate; Coenzyme M; 2-(Methylthio)ethanesulfonate; 5,10-Methenyltetrahydromethanopterin; L-Malyl-CoA; 5,10-Methylenetetrahydromethanopterin; 5-Methyl-5,6,7,8-tetrahydromethanopterin; Coenzyme B; 5-Amino-6-(1-D-ribitylamino)uracil; Coenzyme M 7-mercaptoheptanoylthreonine-phosphate heterodisulfide; 3-Sulfopyruvate; D-arabino-Hex-3-ulose 6-phosphate; (2R)-O-Phospho-3-sulfolactate; (2R)-3-Sulfolactate; S-(Hydroxymethyl)glutathione; (R)-(Homo)2-citrate; 2-Oxopimelate; 2-Oxosuberate; 7-Oxoheptanoic acid; 7-Mercaptoheptanoic acid; 7-Mercaptoheptanoylthreonine; (-)-threo-Iso(homo)2-citrate; (R)-(Homo)3-citrate; (-)-threo-Iso(homo)3-citrate; 5-Methyl-H4SPT; Tetrahydrosarcinapterin; Coenzyme F420-3; Coenzyme F420-1; Coenzyme F420-0; 7,8-Didemethyl-8-hydroxy-5-deazariboflavin; (2S)-Lactyl-2-diphospho-5'-guanosine; (2S)-2-Phospholactate; cis-(Homo)2-aconitate; cis-(Homo)3-aconitate; gamma-Glutamyltyramine; (5-Formylfuran-3-yl)methyl phosphate; [5-(Aminomethyl)furan-3-yl]methyl phosphate; [5-(Aminomethyl)furan-3-yl]methyl diphosphate; (4-{4-[2-(gamma-L-Glutamylamino)ethyl]phenoxymethyl}furan-2-yl)methanamine; 5-Amino-5-(4-hydroxybenzyl)-6-(D-ribitylimino)-5,6-dihydrouracil; Dehydro coenzyme F420-0; Enolpyruvoyl-2-diphospho-5'-guanosine

Modules complete in this genome
Serine biosynthesis, glycerate-3P => serine (M00020)

Related pathways
Glycolysis / Gluconeogenesis; Pentose phosphate pathway; Glycine, serine and threonine metabolism; Lysine biosynthesis; Glyoxylate and dicarboxylate metabolism; Other carbon fixation pathways; Riboflavin metabolism; Folate biosynthesis; Nitrogen metabolism; Sulfur metabolism
